One subsystem of EMBL GEMs Brenneria goodwinii OBR1, a genome-scale metabolic model of Brenneria goodwinii OBR1: 50 reactions and 37 genes.
The model file names no subsystems; reactions are grouped by the subsystem or pathway that their identifiers have in BiGG, VMH, KEGG or MetaCyc, so a group may be only a fragment of its pathway.

reaction | equation | compartment | EC | gene rule | PMID
Acetoacetate transport via proton symport | Acetoacetate [extracellular space] + H+ [extracellular space] <-> Acetoacetate [cytosol] + H+ [cytosol] | several | - | ACN28R_RS12825 [WP_048635756_1] | -
Acetaldehyde reversible transport | Acetaldehyde [extracellular space] <-> Acetaldehyde [cytosol] | several | - | none (spontaneous) | -
N-acetyl-D-mannosamine transport via PTS | Phosphoenolpyruvate [cytosol] + N-Acetyl-D-mannosamine [extracellular space] -> N-Acetyl-D-mannosamine 6-phosphate [cytosol] + Pyruvate [cytosol] | several | - | ptsH [WP_005971891_1] and WP_048636056.1 and manX [WP_048638997_1] and ACN28R_RS08385 [WP_048638998_1] and ACN28R_RS08390 [WP_048638999_1] | -
Adenine transport in via proton symport | Adenine [extracellular space] + H+ [extracellular space] -> Adenine [cytosol] + H+ [cytosol] | several | - | ACN28R_RS18455 [WP_048636748_1] | -
2 oxoglutarate reversible transport via symport | 2-Oxoglutarate [extracellular space] + H+ [extracellular space] <-> 2-Oxoglutarate [cytosol] + H+ [cytosol] | several | - | ACN28R_RS19215 [WP_048636905_1] | -
L alanine reversible transport via proton symport | L-Alanine [extracellular space] + H+ [extracellular space] <-> L-Alanine [cytosol] + H+ [cytosol] | several | - | WP_048639353.1 | -
Aspartate transport via proton symport (2 H) | L-Aspartate [extracellular space] + 2 H+ [extracellular space] -> L-Aspartate [cytosol] + 2 H+ [cytosol] | several | - | ACN28R_RS18105 [WP_048636691_1] | -
L-asparate transport via proton symport (3 H) | L-Aspartate [extracellular space] + 3 H+ [extracellular space] -> L-Aspartate [cytosol] + 3 H+ [cytosol] | several | - | ACN28R_RS10730 [WP_048640002_1] | -
Butyrate transport via proton symport, reversible | Butyrate (n-C4:0) [extracellular space] + H+ [extracellular space] <-> Butyrate (n-C4:0) [cytosol] + H+ [cytosol] | several | - | ACN28R_RS12825 [WP_048635756_1] | -
Benzoate transport (diffusion) | Benzoate [extracellular space] <-> Benzoate [cytosol] | several | - | none (spontaneous) | -
CO2 transporter via diffusion | CO2 [extracellular space] <-> CO2 [cytosol] | several | - | none (spontaneous) | -
Deoxyadenosine transport in via proton symport | Deoxyadenosine [extracellular space] + H+ [extracellular space] -> Deoxyadenosine [cytosol] + H+ [cytosol] | several | - | ACN28R_RS16260 [WP_048636379_1] or WP_048639521.1 or WP_082153039.1 | -
Deoxycytidine transport in via proton symport | Deoxycytidine [extracellular space] + H+ [extracellular space] -> Deoxycytidine [cytosol] + H+ [cytosol] | several | - | ACN28R_RS16260 [WP_048636379_1] or WP_082153039.1 | -
Deoxyuridine transport in via proton symport | Deoxyuridine [extracellular space] + H+ [extracellular space] -> Deoxyuridine [cytosol] + H+ [cytosol] | several | - | ACN28R_RS16260 [WP_048636379_1] or WP_082153039.1 | -
Formate transport via diffusion | Formate [extracellular space] <-> Formate [cytosol] | several | - | focA [WP_048639217_1] | -
Fructose transport via PEP:Pyr PTS (f6p generating) | Phosphoenolpyruvate [cytosol] + D-Fructose [extracellular space] -> D-Fructose 6-phosphate [cytosol] + Pyruvate [cytosol] | several | - | ptsH [WP_005971891_1] and WP_048636056.1 and manX [WP_048638997_1] and ACN28R_RS08385 [WP_048638998_1] and ACN28R_RS08390 [WP_048638999_1] | -
Fumarate transport via proton symport (2 H) | Fumarate [extracellular space] + 2 H+ [extracellular space] -> Fumarate [cytosol] + 2 H+ [cytosol] | several | - | ACN28R_RS18105 [WP_048636691_1] | -
Fumarate transport via proton symport (3 H) | Fumarate [extracellular space] + 3 H+ [extracellular space] -> Fumarate [cytosol] + 3 H+ [cytosol] | several | - | WP_048637911.1 or ACN28R_RS10730 [WP_048640002_1] | -
Glyceraldehyde facilitated diffusion | D-Glyceraldehyde [extracellular space] <-> D-Glyceraldehyde [cytosol] | several | - | ACN28R_RS17685 [WP_048636613_1] | -
Glycerol transport via channel | Glycerol [cytosol] <-> Glycerol [extracellular space] | several | - | ACN28R_RS17685 [WP_048636613_1] | -
Glycine reversible transport via proton symport | Glycine [extracellular space] + H+ [extracellular space] <-> Glycine [cytosol] + H+ [cytosol] | several | - | WP_048639353.1 | -
Guanosine transport in via proton symport | Guanosine [extracellular space] + H+ [extracellular space] -> Guanosine [cytosol] + H+ [cytosol] | several | - | WP_048639521.1 | -
Guanine reversible transport via proton symport | Guanine [extracellular space] + H+ [extracellular space] -> Guanine [cytosol] + H+ [cytosol] | several | - | ACN28R_RS18455 [WP_048636748_1] | -
H2O transport via diffusion | H2O [extracellular space] <-> H2O [cytosol] | several | - | none (spontaneous) | -
H2St | Hydrogen sulfide [extracellular space] <-> Hydrogen sulfide [cytosol] | several | - | none (spontaneous) | -
Potassium reversible transport  via proton symport | H+ [extracellular space] + Potassium [extracellular space] -> H+ [cytosol] + Potassium [cytosol] | several | - | WP_048637054.1 or WP_048639866.1 | -
Lactose transport via proton symport | H+ [extracellular space] + Lactose [extracellular space] <-> H+ [cytosol] + Lactose [cytosol] | several | - | WP_048636016.1 | -
L lysine reversible transport via proton symport | H+ [extracellular space] + L-Lysine [extracellular space] -> H+ [cytosol] + L-Lysine [cytosol] | several | - | ACN28R_RS09750 [WP_048639273_1] | -
Malate transport via proton symport (2 H) | 2 H+ [extracellular space] + L-Malate [extracellular space] -> 2 H+ [cytosol] + L-Malate [cytosol] | several | - | ACN28R_RS18105 [WP_048636691_1] | -
Malate transport via proton symport (3 H) | 3 H+ [extracellular space] + L-Malate [extracellular space] -> 3 H+ [cytosol] + L-Malate [cytosol] | several | - | ACN28R_RS10730 [WP_048640002_1] | -
Mannose-6-phosphate transport via phosphate antiport | 2 Phosphate [cytosol] + D-Mannose 6-phosphate [extracellular space] -> D-Mannose 6-phosphate [cytosol] + 2 Phosphate [extracellular space] | several | - | uhpT [WP_048636740_1] | -
Sodium proton antiporter  HNA is 11 | Sodium [cytosol] + H+ [extracellular space] -> H+ [cytosol] + Sodium [extracellular space] | several | - | ACN28R_RS15050 [WP_048636178_1] or ACN28R_RS06125 [WP_048638627_1] or chaA [WP_048638793_1] or WP_048639544.1 | -
Ammonia reversible transport | Ammonium [extracellular space] <-> Ammonium [cytosol] | several | - | amtB [WP_048635799_1] (can also be spontaneous) | -
NMN permease | NMN [extracellular space] -> NMN [cytosol] | several | - | pnuC [WP_048635623_1] | -
O2 transport  diffusion | O2 [extracellular space] <-> O2 [cytosol] | several | - | none (spontaneous) | -
Phosphate reversible transport via symport | H+ [extracellular space] + Phosphate [extracellular space] <-> H+ [cytosol] + Phosphate [cytosol] | several | - | WP_048639712.1 | -
Pantothenate sodium symporter | Sodium [extracellular space] + (R)-Pantothenate [extracellular space] <-> Sodium [cytosol] + (R)-Pantothenate [cytosol] | several | - | panF [WP_048636543_1] | -
L proline reversible transport via proton symport | H+ [extracellular space] + L-Proline [extracellular space] <-> H+ [cytosol] + L-Proline [cytosol] | several | - | proP [WP_048639438_1] | -
Na+/Proline-L symporter | Sodium [extracellular space] + L-Proline [extracellular space] -> Sodium [cytosol] + L-Proline [cytosol] | several | - | putP [WP_048637078_1] | -
Putrescine/ornithine antiporter | Ornithine [cytosol] + Putrescine [extracellular space] <-> Putrescine [cytosol] + Ornithine [extracellular space] | several | - | WP_082153100.1 | -
L-serine via sodium symport | Sodium [extracellular space] + L-Serine [extracellular space] -> Sodium [cytosol] + L-Serine [cytosol] | several | - | WP_048636312.1 | -
SO4t4 2 | 2 Sodium [extracellular space] + Sulfate [extracellular space] -> 2 Sodium [cytosol] + Sulfate [cytosol] | several | - | WP_048638101.1 | -
Spermidine transport out via proton antiport | Spermidine [cytosol] + H+ [extracellular space] -> H+ [cytosol] + Spermidine [extracellular space] | several | - | WP_048638331.1 | -
Succinate transport via proton symport (2 H) | 2 H+ [extracellular space] + Succinate [extracellular space] -> 2 H+ [cytosol] + Succinate [cytosol] | several | - | ACN28R_RS18105 [WP_048636691_1] | -
Succinate transport via proton symport | H+ [extracellular space] + Succinate [extracellular space] <-> H+ [cytosol] + Succinate [cytosol] | several | - | ACN28R_RS19215 [WP_048636905_1] or WP_048638682.1 | -
Succintate transport via proton symport (3 H) | 3 H+ [extracellular space] + Succinate [extracellular space] -> 3 H+ [cytosol] + Succinate [cytosol] | several | - | ACN28R_RS10730 [WP_048640002_1] | -
L-threonine  via sodium symport | Sodium [extracellular space] + L-Threonine [extracellular space] -> Sodium [cytosol] + L-Threonine [cytosol] | several | - | WP_048636312.1 | -
Urea transport via facilitate diffusion | Urea [extracellular space] <-> Urea [cytosol] | several | - | ACN28R_RS17685 [WP_048636613_1] | -
Uridine transport in via proton symport | H+ [extracellular space] + Uridine [extracellular space] -> H+ [cytosol] + Uridine [cytosol] | several | - | ACN28R_RS16260 [WP_048636379_1] or WP_082153039.1 | -
Xanthosine transport in via proton symport | H+ [extracellular space] + Xanthosine [extracellular space] <-> H+ [cytosol] + Xanthosine [cytosol] | several | - | WP_048639521.1 | -

Genes: ACN28R_RS12825, ptsH, WP_048636056.1, manX, ACN28R_RS08385, ACN28R_RS08390, ACN28R_RS18455, ACN28R_RS19215, WP_048639353.1, ACN28R_RS18105, ACN28R_RS10730, ACN28R_RS16260, WP_048639521.1, WP_082153039.1, focA, WP_048637911.1, ACN28R_RS17685, WP_048637054.1, WP_048639866.1, WP_048636016.1, ACN28R_RS09750, uhpT, ACN28R_RS15050, ACN28R_RS06125, chaA, WP_048639544.1, amtB, pnuC, WP_048639712.1, panF, proP, putP, WP_082153100.1, WP_048636312.1, WP_048638101.1, WP_048638331.1, WP_048638682.1

Subsystem: Transport, extracellular